16S rRNA modification in Jonquetella anthropi DSM 22815

Genome GCF_000237805.1 (Synergistota); 9 of 16 orthologous groups present.

- RsmA, 16S rRNA A1518 and A1519 N6-dimethyltransferase RsmA/KsgA/DIM1 (COG0030; EC 2.1.1.182): JONANDRAFT_RS04885 (WP_008523015.1, 261 aa)
  adenosine(1518)/adenosine(1519) in 16S rRNA + 4 S-adenosyl-L-methionine = N(6)-dimethyladenosine(1518)/N(6)-dimethyladenosine(1519) in 16S rRNA + 4 S-adenosyl-L-homocysteine + 4 H(+)
- RsmB, 16S rRNA C967 or C1407 C5-methylase, RsmB/RsmF family (COG0144; EC 2.1.1.176): JONANDRAFT_RS07290 (WP_008519622.1, 438 aa)
  cytidine(967) in 16S rRNA + S-adenosyl-L-methionine = 5-methylcytidine(967) in 16S rRNA + S-adenosyl-L-homocysteine + H(+)
- RsmD, 16S rRNA G966 N2-methylase RsmD (COG0742; EC 2.1.1.171): JONANDRAFT_RS02795 (WP_233417419.1, 162 aa)
  guanosine(966) in 16S rRNA + S-adenosyl-L-methionine = N(2)-methylguanosine(966) in 16S rRNA + S-adenosyl-L-homocysteine + H(+)
- RsmG, 16S rRNA G527 N7-methylase RsmG (COG0357; EC 2.1.1.170): JONANDRAFT_RS07785 (WP_008523462.1, 227 aa)
  guanosine(527) in 16S rRNA + S-adenosyl-L-methionine = N(7)-methylguanosine(527) in 16S rRNA + S-adenosyl-L-homocysteine
- RmsH, 16S rRNA C1402 N4-methylase RsmH (COG0275; EC 2.1.1.199): JONANDRAFT_RS05615 (WP_035787109.1, 303 aa)
  cytidine(1402) in 16S rRNA + S-adenosyl-L-methionine = N(4)-methylcytidine(1402) in 16S rRNA + S-adenosyl-L-homocysteine + H(+)
- RsmI, 16S rRNA C1402 (ribose-2'-O) methylase RsmI (COG0313; EC 2.1.1.198): JONANDRAFT_RS06650 (WP_008521879.1, 272 aa)
  cytidine(1402) in 16S rRNA + S-adenosyl-L-methionine = 2'-O-methylcytidine(1402) in 16S rRNA + S-adenosyl-L-homocysteine + H(+)
- RimM, 16S rRNA maturation factor RimM (COG0806): JONANDRAFT_RS03215 (WP_008522767.1, 172 aa)
- RsuA, 16S rRNA U516 or 23S rRNA U2605 pseudouridylate synthase RsuA (COG1187; EC 5.4.99.19): JONANDRAFT_RS04935 (WP_008521440.1, 241 aa)
  uridine(516) in 16S rRNA = pseudouridine(516) in 16S rRNA
- YbeY, 16S rRNA maturation RNase YbeY (COG0319): JONANDRAFT_RS01375 (WP_008522496.1, 171 aa)
Not found in this genome: RsmC (COG2813), RsmE (COG1385), IMP4 (COG2136), Nop10 (COG2260), Tsr3 (COG2042), GAR1 (COG3277), RlmE (COG0293)
